A KEGG organism pathway
Organism: Selenomonas oralis ATCC 33150 (Prokaryotes > Bacteria > other Bacillota > Selenomonadales)
Genes are placed on KEGG's reference pathway by orthology. The organism may not use every step.
Only part of this genome's gene assignments is listed here.

## Reactions
  UDP-alpha-D-galactose <=> UDP-glucose. UDP-glucose <=> UDP-alpha-D-galactose (R00291, EC 5.1.3.2). Catalysed by UDP-glucose 4-epimerase: galE (ACRTGH_05020).
  D-Tagatose 6-phosphate <=> D-Tagatose 1,6-bisphosphate. D-Tagatose 6-phosphate + ATP <=> D-Tagatose 1,6-bisphosphate + ADP (R03236, EC 2.7.1.11). Catalysed by ATP-dependent phosphofructokinase / diphosphate-dependent phosphofructokinase: pfp (ACRTGH_10130).

Name of this pathway: Galactose metabolism - Selenomonas oralis ATCC 33150
KEGG pathway sora00052
Class: Metabolism > Carbohydrate metabolism
